Organism: Gomphillus americanus. Proteins placed by automatic annotation (unreviewed entries).

Sub-pathway: CO(2) and NH(3) from urea (urease route)
Step 1 of 1: urease (EC 3.5.1.5). Genes: URE1 (GOMPHAMPRED_000352, A0A8H3I1F0)
  urea + 2 H2O + H(+) = hydrogencarbonate + 2 NH4(+) [RHEA:20557]

Pathway: urea degradation (nitrogen metabolism) in Gomphillus americanus.
